AGORA2 Actinomyces viscosus C505: Vitamin B6 metabolism
Organism: Actinomyces viscosus C505
8 reactions and 8 genes.

reaction | equation | compartment | EC | gene rule | PMID
Erythrose 4-phosphate dehydrogenase | D-Erythrose 4-phosphate + H2O + NAD+ <-> 4-Phospho-D-erythronate + 2 H+ + NADH | cytosol | 1.2.1.72 | 562973.4.1766.peg or 562973.4.2044.peg | -
Erythronate 4-phosphate (4per) dehydrogenase | 4-Phospho-D-erythronate + NAD+ <-> H+ + NADH + 2-Oxo-3-hydroxy-4-phosphobutanoate | cytosol | 1.1.1.290 | 562973.4.1245_4.peg | -
O-Phospho-4-hydroxy-L-threonine:2-oxoglutarate aminotransferase | L-glutamate + 2-Oxo-3-hydroxy-4-phosphobutanoate <-> 2-Oxoglutarate + O-Phospho-4-hydroxy-L-threonine | cytosol | 2.6.1.52 | 562973.4.1244.peg | -
4-Hydroxy-L-threonine synthase | H2O + O-Phospho-4-hydroxy-L-threonine -> 4-Hydroxy-L-threonine + phosphate | cytosol | 4.2.3.1 | g.2332.peg.848 | -
Pyridoxine biosynthesis glutamine amidotransferase | Glyceraldehyde 3-phosphate + L-glutamine + D-ribulose 5-phosphate(2-) -> L-glutamate + 3 H2O + H+ + phosphate + Pyridoxal 5-phosphate | cytosol | 2.4.2.- | 562973.4.peg.1628 | -
Pyridoxamine Kinase | ATP + Pyridoxamine -> ADP + H+ + Pyridoxamine 5-phosphate | cytosol | 2.7.1.35 | g.2332.peg.1895 | -
Pyridoxal Kinase | ATP + Pyridoxal -> ADP + H+ + Pyridoxal 5-phosphate | cytosol | 2.7.1.35 | 562973.4.1169_12.peg | -
Pyridoxine Kinase | ATP + Pyridoxine -> ADP + H+ + Pyridoxine 5-phosphate | cytosol | 2.7.1.35 | g.2332.peg.1895 | -